D-ribose degradation in Bacillus gobiensis

Class: Carbohydrate metabolism. Proteins placed by automatic annotation (unreviewed entries).

Sub-pathway: D-ribose 5-phosphate from beta-D-ribopyranose
Step 2 of 2: ribokinase (EC 2.7.1.15). Genes: rbsK (AM592_14040, A0A0M4FSN3)
  D-ribose + ATP = D-ribose 5-phosphate + ADP + H(+) [RHEA:13697]
